Organism: Actinoallomurus bryophytorum. Proteins placed by automatic annotation (unreviewed entries).

Sub-pathway: 7,8-diaminononanoate from 8-amino-7-oxononanoate (SAM route)
Step 1 of 1: adenosylmethionine--8-amino-7-oxononanoate transaminase (EC 2.6.1.62). Genes: bioA (FB559_3113, A0A543CK91)
  (8S)-8-amino-7-oxononanoate + S-adenosyl-L-methionine = S-adenosyl-4-methylsulfanyl-2-oxobutanoate + (7R,8S)-7,8-diammoniononanoate [RHEA:16861]

Sub-pathway: biotin from 7,8-diaminononanoate
Step 1 of 2: dethiobiotin synthase (EC 6.3.3.3). Genes: bioD (FB559_1038, A0A543CEL4)
  (7R,8S)-7,8-diammoniononanoate + CO2 + ATP = (4R,5S)-dethiobiotin + ADP + phosphate + 3 H(+) [RHEA:15805]
Step 2 of 2: biotin synthase (EC 2.8.1.6). Genes: bioB (FB559_8611, A0A543BT32), bioB (FB559_1039, A0A543CEL5)
  (4R,5S)-dethiobiotin + (sulfur carrier)-SH + 2 reduced [2Fe-2S]-[ferredoxin] + 2 S-adenosyl-L-methionine = (sulfur carrier)-H + biotin + 2 5'-deoxyadenosine + 2 L-methionine + 2 oxidized [2Fe-2S]-[ferredoxin] [RHEA:22060]

Pathway: biotin biosynthesis (cofactor biosynthesis) in Actinoallomurus bryophytorum.
